One subsystem of AGORA2 Enterorhabdus caecimuris B7, a genome-scale metabolic model of Enterorhabdus caecimuris B7, version 2.01: 6 reactions and 5 genes.

1. Alanine Racemase, EC 5.1.1.1
   L-alanine <=> D-alanine  (cytosol)
   Genes: alr [C811_RS09220]
   Rhea 20252; KEGG R00401; MetaNetX MNXR95693

2. D-alanine--D-alanine ligase (EC 6.3.2.4)
   2 D-alanine + ATP => ADP + D-Alanyl-D-alanine + H+ + phosphate  (cytosol)
   MetaNetX MNXR614

3. Argininosuccinate Synthase, EC 6.3.4.5
   L-aspartate + ATP + L-citrulline => AMP + N(omega)-(L-Arginino)succinate + H+ + Diphosphate  (cytosol)
   Genes: C811_RS0104205
   Rhea 10935; KEGG R01954; MetaNetX MNXR95949

4. Argininosuccinate Lyase, EC 4.3.2.1
   N(omega)-(L-Arginino)succinate <=> L-arginine + Fumarate  (cytosol)
   Genes: argH [C811_RS14475]
   Rhea 24023; KEGG R01086; MetaNetX MNXR95948

5. Asparagine Synthase (Glutamine-Hydrolysing), EC 6.3.5.4
   L-aspartate + ATP + L-glutamine + H2O => AMP + L-asparagine + L-glutamate + H+ + Diphosphate  (cytosol)
   Genes: asnB [C811_RS08735]
   Rhea 12231; KEGG R00578; MetaNetX MNXR96059

6. Aspartate Transaminase, EC 2.6.1.1
   2-Oxoglutarate + L-aspartate <=> L-glutamate + Oxaloacetate  (cytosol)
   Genes: C811_RS14945
   Rhea 21827; KEGG R00355; MetaNetX MNXR96079

Subsystem: Alanine and aspartate metabolism